Organism: Aegilops tauschii
Source: MapMan bin assignment (PLAZA 5.0)

Transferase transferring one-carbon group (70):
AET3Gv20689100, AET1Gv20289900, AET3Gv20621500, AET1Gv20063500, AET7Gv20096600, AET7Gv21330200, AET2Gv20088600, AET6Gv20858200, AET3Gv20919600, AET3Gv20092000, AET1Gv20806700, AET3Gv20863500, AET1Gv20806600, AET6Gv20948600, AET2Gv20187000, AET5Gv20922900, AET7Gv21299500, AET3Gv20178800, AET4Gv20846700, AET1Gv20589300, AET1Gv20806500, AET7Gv20221100, AET5Gv20656200, AET7Gv20221300, AET6Gv20141200,
AET3Gv20297200, AET5Gv20472700, AET5Gv20467000, AET1Gv20066900, AET5Gv21101800, AET6Gv20948500, AET1Gv20807000, AET4Gv20154600, AET5Gv21102900, AET2Gv20873200, AET2Gv21306500, AET3Gv21161100, AET2Gv20045100, AET7Gv20499200, AET3Gv20722500, AET3Gv20887900, AET1Gv20806800, AET3Gv21016400, AET5Gv20466100, AET4Gv20817800, AET0Gv20147400, AET1Gv20961500, AET7Gv20221400, AET3Gv21056900, AET7Gv20164100,
AET6Gv20036600, AET7Gv20104700, AET2Gv20968800, AET2Gv20051300, AET5Gv21174100, AET0Gv20112500, AET2Gv20302800, AET7Gv20499500, AET3Gv21049400, AET3Gv21048100, AET1Gv20859600, AET7Gv20097900, AET1Gv20028200, AET7Gv21330500, AET1Gv20038200, AET7Gv20559500, AET2Gv21219700, AET7Gv20567900, AET7Gv21299700, AET1Gv20969700

Transferase transferring aldehyde or ketonic group (1):
AET7Gv20754500

Acyltransferase (164):
AET2Gv20948300, AET2Gv20159800, AET7Gv20006300, AET2Gv21081800, AET5Gv20771800, AET4Gv20712900, AET1Gv20669600, AET2Gv21080800, AET3Gv21198800, AET4Gv20727300, AET2Gv20990100, AET7Gv20268100, AET6Gv20569100, AET7Gv20875600, AET2Gv20014100, AET2Gv21232400, AET2Gv20947900, AET5Gv21236700, AET5Gv20773400, AET1Gv20057500, AET7Gv20146600, AET2Gv20975300, AET4Gv20726500, AET3Gv21137800, AET2Gv20010900,
AET2Gv20405200, AET7Gv21298500, AET6Gv20340400, AET4Gv20002100, AET2Gv20813200, AET5Gv20723700, AET6Gv20140500, AET4Gv20041900, AET4Gv20778800, AET2Gv21032300, AET1Gv20207400, AET7Gv21077300, AET2Gv21279900, AET7Gv20848100, AET1Gv20957400, AET4Gv20827400, AET5Gv20885800, AET2Gv20876800, AET3Gv20042100, AET6Gv20923200, AET0Gv20116200, AET1Gv20979100, AET2Gv20996800, AET3Gv20246700, AET4Gv20115200,
AET7Gv20379600, AET3Gv20037800, AET1Gv20028100, AET0Gv20167400, AET3Gv20263300, AET4Gv20002600, AET7Gv20736400, AET7Gv20874500, AET5Gv20841000, AET7Gv20379900, AET1Gv20432900, AET4Gv20595200, AET5Gv20772100, AET7Gv20042300, AET2Gv21160100, AET7Gv20795900, AET3Gv20893700, AET5Gv21155300, AET4Gv20115100, AET7Gv20246900, AET2Gv20051500, AET7Gv21313600, AET7Gv20249100, AET7Gv20282900, AET7Gv20792400,
AET7Gv20347200, AET2Gv20002900, AET3Gv20211800, AET5Gv20072900, AET6Gv20744300, AET7Gv21202200, AET7Gv20248100, AET3Gv20096300, AET5Gv20707900, AET1Gv20045800, AET7Gv20378900, AET4Gv20669100, AET3Gv21187800, AET5Gv21236600, AET2Gv21280600, AET2Gv21202300, AET2Gv20009700, AET1Gv20220200, AET2Gv21115900, AET1Gv20197400, AET7Gv20248000, AET2Gv21306600, AET7Gv20123600, AET2Gv21081300, AET3Gv20544400,
AET0Gv20167100, AET7Gv20111000, AET5Gv21102600, AET4Gv20727100, AET3Gv20263500, AET7Gv21354400, AET6Gv20879400, AET6Gv20632200, AET5Gv21102500, AET6Gv20992100, AET7Gv20123400, AET3Gv20171600, AET7Gv20264800, AET5Gv20772200, AET3Gv20824300, AET1Gv20003300, AET7Gv20378700, AET2Gv20087400, AET6Gv20036900, AET3Gv20978500, AET1Gv20075100, AET3Gv21254600, AET7Gv20380100, AET4Gv20126500, AET5Gv21241700,
AET3Gv20059700, AET1Gv20433800, AET7Gv20379100, AET4Gv20032400, AET2Gv20069300, AET2Gv21159800, AET1Gv20986900, AET5Gv20537700, AET2Gv20952100, AET2Gv20120200, AET1Gv20859800, AET7Gv20380000, AET2Gv20040200, AET5Gv20723600, AET5Gv21049200, AET5Gv20363900, AET2Gv21038900, AET1Gv20651000, AET1Gv20206700, AET7Gv20032900, AET3Gv20211700, AET6Gv20965400, AET3Gv21150000, AET5Gv21162100, AET5Gv20773500,
AET4Gv20842800, AET4Gv20726600, AET6Gv20670800, AET2Gv20137000, AET2Gv20255600, AET7Gv20042800, AET6Gv20036500, AET5Gv20773600, AET2Gv20031000, AET7Gv21359600, AET1Gv20061000, AET3Gv20734900, AET7Gv20264900, AET6Gv20341400

Glycosyltransferase (271):
AET2Gv20958900, AET6Gv20679100, AET3Gv20754500, AET7Gv21085800, AET3Gv21238100, AET4Gv20580100, AET6Gv20131100, AET3Gv20668500, AET2Gv20279100, AET7Gv21034000, AET6Gv20299500, AET3Gv20089000, AET5Gv20595200, AET1Gv20291000, AET2Gv20842000, AET4Gv20007700, AET2Gv20906900, AET5Gv20098300, AET1Gv20950300, AET2Gv20909200, AET2Gv20959000, AET2Gv20327900, AET7Gv20444100, AET1Gv20113700, AET4Gv20020100,
AET5Gv20332800, AET5Gv20497300, AET7Gv20527300, AET3Gv20020700, AET5Gv20710400, AET1Gv20830100, AET6Gv20806900, AET7Gv20846700, AET2Gv21018400, AET2Gv20050200, AET3Gv20120400, AET2Gv20076100, AET7Gv21233600, AET6Gv20849000, AET2Gv20016100, AET7Gv20262500, AET4Gv20716300, AET6Gv20198800, AET7Gv20120100, AET7Gv20525900, AET7Gv21070900, AET6Gv20867800, AET7Gv20444200, AET7Gv20120000, AET5Gv20497900,
AET6Gv20042600, AET5Gv20091300, AET4Gv20304800, AET2Gv20126800, AET7Gv20582200, AET2Gv20019700, AET7Gv21202700, AET2Gv21122000, AET5Gv20709900, AET3Gv20091800, AET3Gv20273000, AET1Gv20606500, AET2Gv21020500, AET1Gv20759500, AET4Gv20623500, AET2Gv21122500, AET3Gv20977700, AET2Gv20834900, AET6Gv20042900, AET6Gv20153600, AET1Gv20810300, AET5Gv20185000, AET5Gv21171700, AET3Gv20272400, AET5Gv21197700,
AET4Gv20273800, AET1Gv20830000, AET3Gv20063300, AET7Gv20883700, AET7Gv21001300, AET3Gv20668700, AET2Gv20811400, AET7Gv20494200, AET7Gv21258100, AET2Gv20143700, AET2Gv20958700, AET3Gv20120800, AET7Gv20495000, AET2Gv20328600, AET5Gv20168200, AET5Gv20573900, AET7Gv20025000, AET3Gv20221600, AET4Gv20871500, AET7Gv21135400, AET5Gv20459100, AET3Gv20669000, AET7Gv20039600, AET5Gv20896000, AET2Gv20037400,
AET6Gv20449300, AET6Gv20784300, AET2Gv20101300, AET2Gv20844900, AET1Gv20294900, AET3Gv20289800, AET5Gv20487300, AET7Gv20118500, AET6Gv20276900, AET2Gv21096000, AET5Gv20133600, AET2Gv21019400, AET6Gv20806500, AET3Gv20840200, AET5Gv21071100, AET7Gv20893800, AET7Gv21202600, AET1Gv20290700, AET5Gv20356700, AET5Gv20604500, AET7Gv20307400, AET5Gv20768900, AET2Gv20150500, AET3Gv20808700, AET3Gv20668900,
AET2Gv20126200, AET3Gv20668800, AET5Gv20732700, AET5Gv21171900, AET6Gv20986500, AET6Gv20368300, AET2Gv20101000, AET3Gv20202800, AET2Gv20133300, AET7Gv20484500, AET7Gv20506700, AET2Gv20099100, AET4Gv20599100, AET5Gv20595000, AET7Gv20366400, AET5Gv21076600, AET1Gv20758900, AET3Gv20272300, AET3Gv20061600, AET2Gv20225300, AET5Gv20661200, AET6Gv20815400, AET6Gv20848700, AET6Gv20898600, AET0Gv20020400,
AET2Gv20224600, AET7Gv21345200, AET2Gv20281000, AET2Gv20101600, AET7Gv20836200, AET3Gv21186800, AET2Gv20722100, AET4Gv20881300, AET4Gv20145000, AET6Gv20611100, AET6Gv20153000, AET1Gv20507900, AET7Gv20039200, AET2Gv20616900, AET5Gv20914700, AET7Gv20535000, AET6Gv20687100, AET1Gv20828900, AET3Gv20754400, AET1Gv20181300, AET3Gv20599400, AET6Gv20000600, AET3Gv20221900, AET2Gv20310500, AET5Gv21161000,
AET1Gv20633900, AET7Gv20442600, AET1Gv20828600, AET5Gv20915200, AET5Gv20776800, AET2Gv21096300, AET6Gv20815600, AET2Gv20130100, AET3Gv20683400, AET2Gv20466400, AET7Gv20561000, AET1Gv20907700, AET5Gv20710100, AET3Gv20289100, AET6Gv20042700, AET5Gv21003300, AET5Gv21166000, AET7Gv20225400, AET2Gv20225500, AET2Gv21106000, AET2Gv21055200, AET3Gv20821600, AET3Gv20274700, AET4Gv20074400, AET2Gv20143600,
AET5Gv21076500, AET1Gv20734100, AET2Gv21067900, AET4Gv20748100, AET6Gv20784100, AET2Gv20138700, AET2Gv20959500, AET2Gv20616700, AET5Gv21052900, AET4Gv20074300, AET7Gv20851300, AET7Gv20383900, AET5Gv20270400, AET1Gv20827500, AET7Gv21000900, AET3Gv20121100, AET2Gv20336100, AET7Gv20462700, AET3Gv20624700, AET7Gv20878100, AET7Gv21033700, AET2Gv20429100, AET5Gv21227100, AET1Gv20719300, AET2Gv20051600,
AET5Gv20915300, AET2Gv20958800, AET2Gv20425700, AET4Gv20062600, AET7Gv21020000, AET6Gv20783900, AET4Gv20007800, AET3Gv20809700, AET1Gv20152300, AET7Gv20228400, AET7Gv21086200, AET1Gv21005000, AET1Gv20812400, AET6Gv20000500, AET7Gv20123900, AET6Gv20437900, AET5Gv21008300, AET4Gv20117000, AET2Gv20167200, AET2Gv21075300, AET7Gv20086800, AET2Gv20130800, AET2Gv20077800, AET7Gv20877000, AET5Gv21002400,
AET1Gv20152100, AET5Gv20903500, AET1Gv20238700, AET4Gv20573500, AET3Gv21187200, AET6Gv20832500, AET7Gv20526900, AET2Gv20052100, AET7Gv21033500, AET2Gv20101200, AET7Gv20775500, AET5Gv21120900, AET2Gv21292900, AET3Gv21039900, AET1Gv20829300, AET4Gv20866700, AET0Gv20124000, AET2Gv20844700, AET6Gv20198400, AET3Gv20637600, AET5Gv20385300

Transferase transferring alkyl or aryl group, other than methyl group (14):
AET6Gv20165800, AET2Gv20678900, AET2Gv20107000, AET3Gv20766800, AET1Gv20140900, AET2Gv20582300, AET7Gv20261500, AET3Gv20188600, AET5Gv20698000, AET7Gv21350200, AET7Gv20899800, AET7Gv20649300, AET5Gv20451100, AET5Gv20299300

Transferase transferring nitrogenous group (2):
AET3Gv20700900, AET2Gv20348500

Transferase transferring phosphorus-containing group (458):
AET1Gv20941800, AET2Gv20045700, AET7Gv21287800, AET5Gv20070400, AET7Gv20498700, AET1Gv20901400, AET5Gv20742600, AET7Gv21290600, AET3Gv20094100, AET1Gv20683900, AET6Gv20007200, AET2Gv20873800, AET5Gv20686100, AET2Gv20000600, AET2Gv20677600, AET4Gv20774600, AET2Gv21229600, AET3Gv20079000, AET5Gv21203700, AET7Gv21287900, AET3Gv20019900, AET2Gv20126900, AET7Gv21168700, AET4Gv20549800, AET6Gv20953600,
AET7Gv20619400, AET5Gv21190700, AET6Gv20550400, AET2Gv21298600, AET5Gv20604900, AET5Gv20810800, AET1Gv20823800, AET5Gv20063900, AET6Gv20890500, AET3Gv20173000, AET6Gv20216000, AET5Gv20746300, AET4Gv20641900, AET4Gv20224800, AET7Gv20534700, AET3Gv20056900, AET7Gv20154000, AET1Gv20814800, AET1Gv21025100, AET1Gv20122700, AET3Gv20033500, AET5Gv20183500, AET1Gv20590000, AET1Gv20825000, AET7Gv20888200,
AET6Gv20892900, AET7Gv20128300, AET6Gv21008900, AET5Gv20899800, AET2Gv20677900, AET3Gv20759400, AET4Gv20857300, AET3Gv20018900, AET5Gv20846600, AET3Gv20033700, AET3Gv20144200, AET1Gv20379900, AET3Gv20144700, AET2Gv20831800, AET2Gv21074100, AET2Gv21122700, AET6Gv20131700, AET5Gv21122800, AET3Gv20028000, AET5Gv20461700, AET5Gv20352100, AET4Gv20327900, AET2Gv20214100, AET3Gv20029700, AET3Gv21179900,
AET5Gv21191200, AET7Gv20978900, AET7Gv21197200, AET1Gv20118700, AET5Gv20350100, AET5Gv20514400, AET3Gv20033300, AET5Gv20003400, AET6Gv20701000, AET2Gv20170600, AET2Gv21050600, AET7Gv20381000, AET1Gv20811400, AET7Gv21044700, AET3Gv20990100, AET3Gv20649100, AET3Gv21146800, AET3Gv20597800, AET7Gv21168600, AET6Gv20866500, AET1Gv20861600, AET7Gv20782800, AET1Gv20750300, AET2Gv21070500, AET3Gv20140800,
AET2Gv21165500, AET1Gv20823500, AET2Gv20085500, AET6Gv20089800, AET5Gv21229000, AET6Gv20007300, AET4Gv20635300, AET7Gv20004800, AET1Gv20586300, AET7Gv21195700, AET3Gv20097200, AET7Gv20356600, AET2Gv21283200, AET2Gv20426700, AET4Gv20869800, AET3Gv20098000, AET7Gv21119500, AET3Gv20079400, AET7Gv21044500, AET5Gv21202900, AET3Gv20096900, AET7Gv20825700, AET7Gv21301700, AET5Gv20768500, AET6Gv20128900,
AET7Gv20241200, AET6Gv20461500, AET5Gv20503300, AET3Gv21139500, AET7Gv21305400, AET3Gv21123100, AET1Gv21009500, AET5Gv20187100, AET6Gv20090000, AET4Gv20639400, AET4Gv20123600, AET7Gv21323100, AET3Gv20559400, AET6Gv20638500, AET3Gv20141200, AET3Gv20911800, AET7Gv20022100, AET7Gv20000400, AET6Gv20556800, AET3Gv20789900, AET5Gv20454500, AET7Gv21255300, AET5Gv20152200, AET4Gv20176500, AET1Gv20883600,
AET7Gv20983100, AET4Gv20501700, AET5Gv20909800, AET1Gv20380100, AET1Gv20998400, AET5Gv20458600, AET3Gv20026100, AET3Gv20096600, AET5Gv20901900, AET6Gv20629800, AET2Gv20463700, AET7Gv20785700, AET2Gv21283000, AET3Gv21136400, AET1Gv20824700, AET5Gv20810900, AET6Gv20826500, AET7Gv20000500, AET1Gv20867600, AET3Gv21244000, AET3Gv20333600, AET6Gv20089600, AET1Gv20824300, AET7Gv20433000, AET3Gv20097400,
AET1Gv20757700, AET4Gv20639000, AET7Gv21191700, AET5Gv21167100, AET5Gv20777500, AET3Gv20417600, AET2Gv21282800, AET5Gv20419400, AET5Gv20407900, AET6Gv20974200, AET1Gv20224200, AET2Gv21261500, AET6Gv20828800, AET5Gv20155400, AET5Gv20398100, AET7Gv20417900, AET2Gv20035300, AET3Gv20633700, AET3Gv20325900, AET3Gv20593400, AET3Gv20026700, AET3Gv20026000, AET7Gv21169000, AET2Gv20299700, AET6Gv20596700,
AET3Gv20181700, AET5Gv20917800, AET3Gv20029300, AET5Gv20600800, AET2Gv20462600, AET3Gv20030200, AET2Gv20460500, AET5Gv20133400, AET6Gv21008600, AET4Gv20105000, AET1Gv20143300, AET3Gv20083300, AET5Gv20151000, AET3Gv20587300, AET5Gv20499000, AET5Gv21191300, AET3Gv20204900, AET4Gv20844600, AET2Gv20125800, AET4Gv20712400, AET7Gv21303400, AET3Gv20661600, AET5Gv20647700, AET7Gv21240700, AET5Gv20552000,
AET2Gv21211300, AET5Gv20902000, AET2Gv20730800, AET1Gv20824600, AET7Gv20764400, AET1Gv20014300, AET7Gv20207700, AET5Gv20018200, AET7Gv20005100, AET2Gv20246000, AET6Gv20405600, AET2Gv20816000, AET1Gv20629900, AET6Gv20089900, AET5Gv21171200, AET2Gv20043600, AET6Gv20001300, AET1Gv20137000, AET6Gv20393100, AET3Gv20096200, AET3Gv20097900, AET2Gv20166800, AET7Gv20976600, AET5Gv21204600, AET3Gv20095200,
AET2Gv21173200, AET1Gv21021400, AET1Gv21001300, AET4Gv20697900, AET3Gv21223900, AET7Gv20094100, AET2Gv20102400, AET6Gv21018100, AET0Gv20070300, AET1Gv20210600, AET6Gv20362600, AET2Gv21073100, AET3Gv20759500, AET7Gv21246300, AET7Gv21047800, AET1Gv20910900, AET1Gv20040200, AET2Gv21123200, AET1Gv20040700, AET6Gv20117300, AET4Gv20235300, AET6Gv20900100, AET3Gv20685700, AET5Gv21081200, AET5Gv20106000,
AET7Gv20818300, AET6Gv20815000, AET7Gv21129300, AET6Gv20112800, AET2Gv21234600, AET4Gv20390800, AET3Gv20737900, AET4Gv20714100, AET6Gv20698400, AET3Gv20499200, AET7Gv21009000, AET7Gv21290000, AET5Gv20505600, AET4Gv20603500, AET2Gv21070300, AET7Gv21118800, AET5Gv20152500, AET1Gv20824400, AET1Gv20246700, AET3Gv20334000, AET6Gv20197700, AET7Gv20782900, AET1Gv20922000, AET2Gv20841000, AET7Gv20569100,
AET6Gv21003800, AET4Gv20635100, AET4Gv20755900, AET5Gv20210000, AET5Gv21177000, AET1Gv20246100, AET7Gv21240500, AET2Gv20090700, AET5Gv20467500, AET2Gv21072800, AET0Gv20143500, AET1Gv20941900, AET3Gv20095300, AET7Gv21305100, AET3Gv20135800, AET2Gv21274500, AET5Gv20600600, AET7Gv21190300, AET5Gv21219800, AET4Gv20189900, AET6Gv20824600, AET7Gv20632500, AET7Gv20033200, AET7Gv21118000, AET2Gv20043000,
AET6Gv20091700, AET7Gv21163300, AET5Gv21153400, AET5Gv20353000, AET1Gv20823700, AET3Gv20979000, AET4Gv20546700, AET2Gv20035900, AET2Gv21117500, AET3Gv20068900, AET4Gv20005800, AET2Gv21051300, AET3Gv20027900, AET2Gv21283100, AET6Gv20870700, AET3Gv20139500, AET7Gv20398300, AET1Gv20037000, AET3Gv20904900, AET2Gv20585600, AET2Gv20031200, AET6Gv20278500, AET5Gv20848900, AET2Gv20210800, AET6Gv20271000,
AET2Gv20903100, AET7Gv20886500, AET4Gv20641300, AET6Gv20893500, AET2Gv21177500, AET6Gv20617000, AET3Gv20580400, AET7Gv21177000, AET4Gv20303700, AET6Gv20567000, AET1Gv20040600, AET7Gv20002000, AET4Gv20203700, AET5Gv20565600, AET2Gv21175800, AET2Gv20045500, AET6Gv21017500, AET3Gv20019100, AET4Gv20087400, AET2Gv21134900, AET5Gv20517300, AET7Gv20784700, AET7Gv20975500, AET1Gv20066500, AET7Gv20314700,
AET3Gv20333700, AET5Gv20366400, AET7Gv20216400, AET2Gv21177700, AET6Gv20744400, AET2Gv20408600, AET1Gv20922100, AET2Gv21165400, AET7Gv20831400, AET5Gv20894300, AET5Gv20467200, AET3Gv21154300, AET1Gv20487600, AET3Gv20050800, AET6Gv20008000, AET4Gv20111800, AET5Gv21172600, AET1Gv20823900, AET5Gv20227900, AET6Gv20316400, AET3Gv20666600, AET7Gv20430000, AET4Gv20453300, AET5Gv21190900, AET5Gv20152400,
AET6Gv20315500, AET5Gv20152300, AET3Gv20050600, AET3Gv20707100, AET2Gv20119000, AET2Gv21282700, AET7Gv21248600, AET6Gv20278700, AET6Gv20807000, AET4Gv20000500, AET4Gv20829200, AET3Gv20095600, AET2Gv20106400, AET2Gv20173400, AET2Gv20373000, AET7Gv20937200, AET7Gv20937600, AET7Gv20014200, AET3Gv21151200, AET7Gv20215500, AET6Gv20604000, AET7Gv20974100, AET2Gv20867500, AET5Gv20153400, AET6Gv20316900,
AET2Gv20448100, AET7Gv20244400, AET3Gv20678700, AET7Gv20548400, AET1Gv20457400, AET5Gv20848100, AET7Gv20743900, AET5Gv20028800, AET5Gv20682100, AET6Gv20207700, AET7Gv20595800, AET3Gv21109200, AET2Gv20045400, AET1Gv20607600, AET1Gv20121600, AET5Gv20810600, AET5Gv20152000, AET7Gv20320000, AET1Gv20961000, AET3Gv20096800, AET3Gv20031100, AET2Gv21069900, AET7Gv21117900, AET1Gv20793300, AET5Gv21038900,
AET3Gv20715900, AET3Gv21161300, AET7Gv20932400, AET2Gv20685900, AET2Gv20067800, AET2Gv21100000, AET5Gv20155200, AET5Gv20234400

Transferase transferring sulfur-containing group (48):
AET2Gv20083600, AET3Gv20715200, AET7Gv21032400, AET1Gv20064200, AET7Gv21363800, AET2Gv21179200, AET5Gv20801300, AET2Gv20840000, AET3Gv20050400, AET6Gv20646400, AET3Gv20956300, AET1Gv20929600, AET7Gv21335400, AET3Gv21052300, AET2Gv21249100, AET3Gv20956400, AET2Gv20839800, AET2Gv20166100, AET6Gv20072100, AET2Gv20083300, AET3Gv20956500, AET1Gv20609400, AET2Gv20101900, AET2Gv20361300, AET7Gv20320300,
AET2Gv20029200, AET1Gv20867100, AET1Gv20718800, AET6Gv20071600, AET3Gv20862300, AET2Gv20101700, AET2Gv20065000, AET7Gv20612800, AET7Gv20513800, AET5Gv20825800, AET2Gv20165900, AET1Gv20050200, AET2Gv20060300, AET5Gv20825100, AET2Gv20029100, AET3Gv21052400, AET1Gv20867400, AET2Gv20677200, AET2Gv20015200, AET7Gv21137700, AET7Gv20102600, AET2Gv21179100, AET1Gv20982100

MapMan bin: Enzyme classification > EC_2 transferases
Identifier: 50.2
Parent bin: Enzyme classification
Child terms with annotated genes: Enzyme classification > EC_2 transferases > EC_2.1 transferase transferring one-carbon group (70); Enzyme classification > EC_2 transferases > EC_2.2 transferase transferring aldehyde or ketonic group (1); Enzyme classification > EC_2 transferases > EC_2.3 acyltransferase (164); Enzyme classification > EC_2 transferases > EC_2.4 glycosyltransferase (271); Enzyme classification > EC_2 transferases > EC_2.5 transferase transferring alkyl or aryl group, other than methyl group (14); Enzyme classification > EC_2 transferases > EC_2.6 transferase transferring nitrogenous group (2); Enzyme classification > EC_2 transferases > EC_2.7 transferase transferring phosphorus-containing group (458); Enzyme classification > EC_2 transferases > EC_2.8 transferase transferring sulfur-containing group (48)
